# ATP-dependent chromatin remodeling - Arachis hypogaea (peanut)
KEGG pathway ahf03082
Organism: Arachis hypogaea (peanut) (Eukaryotes > Plants > Eudicots > Pea family)
Projected from a reference pathway through KEGG orthologs, so not all of it need apply to this organism.
Class: Genetic Information Processing > Chromosome

[Genes]
  112767343: ISWI chromatin-remodeling complex ATPase CHR11 [K11654; EC 5.6.2.-]
  112714300: ISWI chromatin-remodeling complex ATPase CHR11 [K11654; EC 5.6.2.-]
  112704653: ISWI chromatin-remodeling complex ATPase CHR11 [K11654; EC 5.6.2.-]
  112723046: ISWI chromatin-remodeling complex ATPase CHR11 [K11654; EC 5.6.2.-]
  112736365: DNA polymerase epsilon subunit 3 [K02326; EC 2.7.7.7]
  112784437: DNA polymerase epsilon subunit 3 [K02326; EC 2.7.7.7]
  112789089: WD-40 repeat-containing protein MSI3 [K10752]
  112790348: WD-40 repeat-containing protein MSI4 [K10752]
  112773088: WD-40 repeat-containing protein MSI4 [K10752]
  112792398: WD-40 repeat-containing protein MSI1 [K10752]
  112697157: WD-40 repeat-containing protein MSI4 isoform X1 [K10752]
  112734613: WD-40 repeat-containing protein MSI1 [K10752]
  112737001: WD-40 repeat-containing protein MSI3 [K10752]
  112738213: WD-40 repeat-containing protein MSI4 [K10752]
  112706510: WD-40 repeat-containing protein MSI4 [K10752]
  112723632: WD-40 repeat-containing protein MSI4 isoform X1 [K10752]
  112696531: chromodomain-helicase-DNA-binding protein 3 isoform X1 [K11642; EC 5.6.2.-]
  112759205: chromodomain-helicase-DNA-binding protein 3 isoform X1 [K11642; EC 5.6.2.-]
  112715967: CHD3-type chromatin-remodeling factor PICKLE [K11643; EC 5.6.2.-]
  112785258: CHD3-type chromatin-remodeling factor PICKLE [K11643; EC 5.6.2.-]
  112766813: histone deacetylase 6 [K06067; EC 3.5.1.98]
  112805713: histone deacetylase 6 isoform X1 [K06067; EC 3.5.1.98]
  112789711: histone deacetylase 19 isoform X1 [K06067; EC 3.5.1.98]
  112790452: histone deacetylase 6 [K06067; EC 3.5.1.98]
  112736393: histone deacetylase 9 isoform X1 [K06067; EC 3.5.1.98]
  112720308: histone deacetylase 19 [K06067; EC 3.5.1.98]
  112722286: histone deacetylase 6 isoform X1 [K06067; EC 3.5.1.98]
  112784765: histone deacetylase 9 isoform X1 [K06067; EC 3.5.1.98]
  112726281: ATP-dependent helicase BRM [K11647; EC 5.6.2.-]
  112730560: ATP-dependent helicase BRM [K11647; EC 5.6.2.-]
  112722718: chromatin structure-remodeling complex protein BSH isoform X1 [K11648]
  112707158: chromatin structure-remodeling complex protein BSH isoform X1 [K11648]
  112766865: SWI/SNF complex subunit SWI3C [K11649]
  112708134: SWI/SNF complex subunit SWI3A [K11649]
  112788968: SWI/SNF complex subunit SWI3D [K11649]
  112770901: SWI/SNF complex subunit SWI3A [K11649]
  112736874: SWI/SNF complex subunit SWI3D [K11649]
  112705742: SWI/SNF complex subunit SWI3B [K11649]
  112706037: SWI/SNF complex subunit SWI3C [K11649]
  112764600: SWI/SNF complex subunit SWI3B-like [K11649]
  112805150: SWI/SNF complex component SNF12 homolog [K11650]
  112729819: LOW QUALITY PROTEIN: SWI/SNF complex component SNF12 homolog [K11650]
  112716782: SWI/SNF complex component SNF12 homolog [K11650]
  112722239: SWI/SNF complex component SNF12 homolog [K11650]
  112785019: SWI/SNF complex component SNF12 homolog [K11650]
  112710205: actin-related protein 4 isoform X1 [K11340]
  112790277: actin-related protein 4 [K11340]
  112776518: actin-related protein 4 isoform X1 [K11340]
  112738136: actin-related protein 4 isoform X1 [K11340]
  112729655: protein polybromo-1-like [K22184]
  112790016: bromodomain testis-specific protein [K22184]
  112790845: uncharacterized protein LOC112790845 [K22184]
  112794500: bromodomain-containing protein 9 [K22184]
  112719849: uncharacterized protein LOC112719849 [K22184]
  112720163: uncharacterized protein LOC112720163 isoform X1 [K22184]
  112720266: uncharacterized protein LOC112720266 [K22184]
  112705715: bromodomain-containing protein bet-1 [K22184]
  112764771: uncharacterized protein LOC112764771 [K22184]
  112789682: chromatin-remodeling ATPase INO80 isoform X1 [K11665; EC 5.6.2.-]
  112695995: chromatin-remodeling ATPase INO80 isoform X1 [K11665; EC 5.6.2.-]
  112755669: chromatin-remodeling ATPase INO80 isoform X1 [K11665; EC 5.6.2.-]
  112727549: chromatin-remodeling ATPase INO80 isoform X1 [K11665; EC 5.6.2.-]
  112755388: chromatin-remodeling complex subunit ies6 [K11667]
  112755539: chromatin-remodeling complex subunit ies6 [K11667]
  112770786: uncharacterized protein LOC112770786 [K11671]
  112706743: uncharacterized protein LOC112706743 [K11671]
  112711030: ubiquitin carboxyl-terminal hydrolase 2 [K05610; EC 3.4.19.12]
  112775567: ubiquitin carboxyl-terminal hydrolase 2 [K05610; EC 3.4.19.12]
  112797549: ubiquitin carboxyl-terminal hydrolase 2 [K05610; EC 3.4.19.12]
  112744234: ubiquitin carboxyl-terminal hydrolase 2 [K05610; EC 3.4.19.12]
  112709902: ruvB-like protein 1 [K04499; EC 5.6.2.4]
  112776102: ruvB-like protein 1 [K04499; EC 5.6.2.4]
  112701767: ruvB-like 2 [K11338; EC 5.6.2.3]
  112765200: ruvB-like 2 [K11338; EC 5.6.2.3]
  112733663: actin-related protein 5 [K11672]
  112791603: actin-related protein 5 [K11672]
  112711301: actin-related protein 9 isoform X1 [K11673]
  112776204: actin-related protein 9 isoform X1 [K11673]
  114924130: LOW QUALITY PROTEIN: protein PHOTOPERIOD-INDEPENDENT EARLY FLOWERING 1-like [K11661; EC 5.6.2.-]
  112778581: LOW QUALITY PROTEIN: protein PHOTOPERIOD-INDEPENDENT EARLY FLOWERING 1 [K11661; EC 5.6.2.-]
  112710571: SWR1-complex protein 4 [K11324]
  112695713: SWR1-complex protein 4 [K11324]
  112775816: SWR1-complex protein 4 [K11324]
  112758436: SWR1-complex protein 4 isoform X1 [K11324]
  112789122: transcription initiation factor TFIID subunit 14b [K11341]
  112749524: transcription initiation factor TFIID subunit 14b [K11341]
  112736958: transcription initiation factor TFIID subunit 14b isoform X1 [K11341]
  112800809: transcription initiation factor TFIID subunit 14b [K11341]
  112792458: SWR1 complex subunit 2 isoform X1 [K11664]
  112734680: SWR1 complex subunit 2 isoform X1 [K11664]
  112787304: histone H2A [K11251]
  112787320: histone H2A [K11251]
  112708157: probable histone H2A variant 3 [K11251]
  112769955: histone H2A.6 [K11251]
  112771235: histone H2A [K11251]
  112789961: probable histone H2A.1 [K11251]
  112789965: probable histone H2A.1 [K11251]
  112695486: histone H2AX [K11251]
  112696151: histone H2AX [K11251]
  112697456: probable histone H2A variant 3 [K11251]
  112735838: histone H2A.6-like [K11251]
  112736612: histone H2A [K11251]
  112736613: histone H2A [K11251]
  112755673: probable histone H2A variant 3 [K11251]
  112719853: histone H2A.1 [K11251]
  112737464: histone H2A variant 1 [K11251]
  112737480: histone H2A variant 1 [K11251]
  112737834: probable histone H2A.1 [K11251]
  112737837: probable histone H2A.1 [K11251]
  112758195: histone H2AX [K11251]
  112783676: probable histone H2A variant 3 [K11251]
  112706718: histone H2A [K11251]
  112726950: histone H2A variant 1 [K11251]
  112726951: histone H2A variant 1 [K11251]
  112707827: histone H2A.1 [K11251]
  112797487: actin-related protein 6 [K11662]
  112783169: actin-related protein 6 [K11662]
  112793210: SWR1 complex subunit 6 [K11663]
  112719928: SWR1 complex subunit 6 [K11663]
  112749526: transformation/transcription domain-associated protein [K08874]
  112800811: transformation/transcription domain-associated protein [K08874]
  112720537: protein MRG1 [K11339]
  112706469: protein MRG2 [K11339]
  112766075: protein MRG2 [K11339]
  112799739: protein MRG1 [K11339]
  112744961: enhancer of polycomb homolog 2-like [K11322]
  112789583: enhancer of polycomb homolog 2 isoform X1 [K11322]
  112737508: enhancer of polycomb homolog 2 isoform X1 [K11322]
  112798247: enhancer of polycomb homolog 2-like [K11322]
  112796553: chromatin modification-related protein MEAF6 [K11344]
  112719663: chromatin modification-related protein MEAF6 [K11344]
  112738627: chromatin modification-related protein MEAF6 isoform X1 [K11344]
  112727050: chromatin modification-related protein MEAF6 isoform X1 [K11344]
